altered Wnt signaling, canonical pathway
Ictidomys tridecemlineatus, Rat Genome Database Pathway Ontology annotations

A canonical Wnt signaling pathway that deviates from what its normal course should be. Mutations in core components of the canonical pathway have been implicated in several types of cancer as well as diseases other than cancer.

Identifier: PW:0000599
Parent terms: is a Wnt signaling, canonical pathway; is a altered Wnt signaling pathway
Evidence codes: ISO sequence orthology

Genes annotated directly (8):
- Apc (APC regulator of Wnt signaling pathway): ISO PMID:18432252
- Axin1 (axin 1): ISO PMID:18432252
- Axin2 (axin 2): ISO PMID:18432252
- Ctnnb1 (catenin beta 1): ISO PMID:18432252
- Lrp5 (LDL receptor related protein 5): ISO PMID:18432252
- Map3k1 (mitogen-activated protein kinase kinase kinase 1): ISO PMID:20128690
- Tcf7l2 (transcription factor 7 like 2): ISO PMID:18772397
- Wnt9a (Wnt family member 9A): ISO PMID:18772397
